fwgem Scytosiphon promiscuus MALE: Ac/N-end rule pathway
Organism: Scytosiphon promiscuus
21 reactions and 18 genes.

1. RXN-17850
   an N-terminal-L-methionyl-L-asparaginyl-[protein] + acetyl-CoA → an N-terminal-Nα-acetyl-L-methionyl-L-asparaginyl-[protein] + CoA + H+  (cytosol)
   Genes: S_promiscuus_M_contig29_8453_1

2. RXN-17851
   an N-terminal-L-methionyl-L-glutaminyl-[protein] + acetyl-CoA → an N-terminal Nα-acetyl-L-methionyl-L-glutaminyl-[protein] + CoA + H+  (cytosol)
   Genes: S_promiscuus_M_contig29_8453_1

3. RXN-17852
   an N-terminal-L-methionyl-L-aspartyl-[protein] + acetyl-CoA → an N-terminal-Nα-acetyl-L-methionyl-L-aspartyl-[protein] + CoA + H+  (cytosol)
   Genes: S_promiscuus_M_contig29_8453_1

4. RXN-17853
   an N-terminal-L-methionyl-L-glutamyl-[protein] + acetyl-CoA → an N-terminal Nα-acetyl-L-methionyl-L-glutamyl-[protein] + CoA + H+  (cytosol)
   Genes: S_promiscuus_M_contig29_8453_1

5. RXN-17854
   acetyl-CoA + an N-terminal-L-methionyl-L-leucyl-[protein] → H+ + an N-terminal Nα-acetyl-L-methionyl-L-leucyl-[protein] + CoA  (cytosol)
   Genes: (S_promiscuus_M_contig8_17864_1) or (S_promiscuus_M_contig55_15554_1) or (S_promiscuus_M_contig22_6409_1) or (S_promiscuus_M_contig5_14482_1)

6. RXN-17855
   acetyl-CoA + an N-terminal-L-methionyl-L-isoleucyl-[protein] → an N-terminal Nα-acetyl-L-methionyl-L-isoleucyl-[protein] + CoA + H+  (cytosol)
   Genes: (S_promiscuus_M_contig8_17864_1) or (S_promiscuus_M_contig55_15554_1)

7. RXN-17856
   acetyl-CoA + an N-terminal-L-methionyl-L-phenylalanyl-[protein] → an N-terminal Nα-acetyl-L-methionyl-L-phenylalanyl-[protein] + CoA + H+  (cytosol)
   Genes: (S_promiscuus_M_contig8_17864_1) or (S_promiscuus_M_contig55_15554_1) or (S_promiscuus_M_contig22_6409_1) or (S_promiscuus_M_contig5_14482_1)

8. RXN-17857
   acetyl-CoA + an N-terminal-L-methionyl-L-tryptophyl-[protein] → an N-terminal Nα-acetyl-L-methionyl-L-tryptophyl-[protein] + CoA + H+  (cytosol)
   Genes: (S_promiscuus_M_contig8_17864_1) or (S_promiscuus_M_contig55_15554_1)

9. RXN-17858
   acetyl-CoA + an N-terminal-L-methionyl-L-tyrosyl-[protein] → an N-terminal Nα-acetyl-L-methionyl-L-tyrosyl-[protein] + CoA + H+  (cytosol)
   Genes: (S_promiscuus_M_contig5_14482_1) or (S_promiscuus_M_contig8_17864_1) or (S_promiscuus_M_contig22_6409_1) or (S_promiscuus_M_contig55_15554_1)

10. RXN-17873
   an N-terminal-L-methionyl-L-alanyl-[protein] + H2O → an N-terminal L-alanyl-[protein] + L-methionine  (cytosol)
   Genes: (S_promiscuus_M_contig6_16168_1) or (S_promiscuus_M_contig13_2610_1) or (S_promiscuus_M_contig49_14192_1) or (S_promiscuus_M_contig13_2410_1) or (S_promiscuus_M_contig6_16177_1) or (S_promiscuus_M_contig11_1352_1) or (S_promiscuus_M_contig53_15414_1) or (S_promiscuus_M_contig2_5023_1) or (S_promiscuus_M_contig45_13588_1) or (S_promiscuus_M_contig2_5081_1) or (S_promiscuus_M_contig8_18467_1) or (S_promiscuus_M_contig6_16177_1 and S_promiscuus_M_contig6_16168_1) or (S_promiscuus_M_contig8_18467_1 and S_promiscuus_M_contig8_18466_1) or (S_promiscuus_M_contig8_18466_1)

11. RXN-17860
   acetyl-CoA + an N-terminal L-alanyl-[protein] → an N-terminal N-acetyl-L-alanyl-[protein] + CoA + H+  (cytosol)
   Genes: (S_promiscuus_M_contig23_6733_1) or (S_promiscuus_M_contig55_15554_1)

12. RXN-17874
   an N-terminal-L-methionyl-L-cysteinyl-[protein] + H2O → an N-terminal L-cysteinyl-[protein] + L-methionine  (cytosol)
   Genes: (S_promiscuus_M_contig6_16168_1) or (S_promiscuus_M_contig13_2610_1) or (S_promiscuus_M_contig49_14192_1) or (S_promiscuus_M_contig13_2410_1) or (S_promiscuus_M_contig6_16177_1) or (S_promiscuus_M_contig11_1352_1) or (S_promiscuus_M_contig53_15414_1) or (S_promiscuus_M_contig2_5023_1) or (S_promiscuus_M_contig45_13588_1) or (S_promiscuus_M_contig2_5081_1) or (S_promiscuus_M_contig8_18467_1) or (S_promiscuus_M_contig6_16177_1 and S_promiscuus_M_contig6_16168_1) or (S_promiscuus_M_contig8_18467_1 and S_promiscuus_M_contig8_18466_1) or (S_promiscuus_M_contig8_18466_1)

13. RXN-17861
   acetyl-CoA + an N-terminal L-cysteinyl-[protein] → an N-terminal Nα-acetyl-L-cysteinyl-[protein] + CoA + H+  (cytosol)
   Genes: (S_promiscuus_M_contig55_15554_1) or (S_promiscuus_M_contig23_6733_1)

14. RXN-17875
   an N-terminal-L-methionyl-glycyl-[protein] + H2O → L-methionine + an N-terminal glycyl-[protein]  (cytosol)
   Genes: (S_promiscuus_M_contig13_2610_1) or (S_promiscuus_M_contig8_18467_1) or (S_promiscuus_M_contig6_16168_1) or (S_promiscuus_M_contig2_5081_1) or (S_promiscuus_M_contig45_13588_1) or (S_promiscuus_M_contig2_5023_1) or (S_promiscuus_M_contig11_1352_1) or (S_promiscuus_M_contig13_2410_1) or (S_promiscuus_M_contig49_14192_1) or (S_promiscuus_M_contig6_16177_1) or (S_promiscuus_M_contig53_15414_1) or (S_promiscuus_M_contig8_18467_1 and S_promiscuus_M_contig8_18466_1) or (S_promiscuus_M_contig6_16177_1 and S_promiscuus_M_contig6_16168_1) or (S_promiscuus_M_contig8_18466_1)

15. RXN-17862
   acetyl-CoA + an N-terminal glycyl-[protein] → an N-terminal Nα-acetyl-glycyl-[protein] + CoA + H+  (cytosol)
   Genes: (S_promiscuus_M_contig55_15554_1) or (S_promiscuus_M_contig23_6733_1)

16. RXN-17876
   an N-terminal-L-methionyl-L-seryl-[protein] + H2O → an N-terminal L-seryl-[protein] + L-methionine  (cytosol)
   Genes: (S_promiscuus_M_contig6_16168_1) or (S_promiscuus_M_contig13_2610_1) or (S_promiscuus_M_contig49_14192_1) or (S_promiscuus_M_contig13_2410_1) or (S_promiscuus_M_contig6_16177_1) or (S_promiscuus_M_contig11_1352_1) or (S_promiscuus_M_contig53_15414_1) or (S_promiscuus_M_contig2_5023_1) or (S_promiscuus_M_contig45_13588_1) or (S_promiscuus_M_contig2_5081_1) or (S_promiscuus_M_contig8_18467_1) or (S_promiscuus_M_contig6_16177_1 and S_promiscuus_M_contig6_16168_1) or (S_promiscuus_M_contig8_18467_1 and S_promiscuus_M_contig8_18466_1) or (S_promiscuus_M_contig8_18466_1)

17. RXN-17863
   acetyl-CoA + an N-terminal L-seryl-[protein] → an N-terminal Nα-acetyl-L-seryl-[protein] + CoA + H+  (cytosol)
   Genes: (S_promiscuus_M_contig55_15554_1) or (S_promiscuus_M_contig23_6733_1)

18. RXN-17877
   an N-terminal-L-methionyl-L-threonyl-[protein] + H2O → an N-terminal L-threonyl-[protein] + L-methionine  (cytosol)
   Genes: (S_promiscuus_M_contig6_16168_1) or (S_promiscuus_M_contig13_2610_1) or (S_promiscuus_M_contig49_14192_1) or (S_promiscuus_M_contig13_2410_1) or (S_promiscuus_M_contig6_16177_1) or (S_promiscuus_M_contig11_1352_1) or (S_promiscuus_M_contig53_15414_1) or (S_promiscuus_M_contig2_5023_1) or (S_promiscuus_M_contig45_13588_1) or (S_promiscuus_M_contig2_5081_1) or (S_promiscuus_M_contig8_18467_1) or (S_promiscuus_M_contig6_16177_1 and S_promiscuus_M_contig6_16168_1) or (S_promiscuus_M_contig8_18467_1 and S_promiscuus_M_contig8_18466_1) or (S_promiscuus_M_contig8_18466_1)

19. RXN-17864
   an N-terminal L-threonyl-[protein] + acetyl-CoA → an N-terminal Nα-acetyl-L-threonyl-[protein] + CoA + H+  (cytosol)
   Genes: (S_promiscuus_M_contig55_15554_1) or (S_promiscuus_M_contig23_6733_1)

20. RXN-17878
   an N-terminal-L-methionyl-L-valyl-[protein] + H2O → an N-terminal L-valyl-[protein] + L-methionine  (cytosol)
   Genes: (S_promiscuus_M_contig13_2610_1) or (S_promiscuus_M_contig8_18467_1) or (S_promiscuus_M_contig6_16168_1) or (S_promiscuus_M_contig2_5081_1) or (S_promiscuus_M_contig45_13588_1) or (S_promiscuus_M_contig2_5023_1) or (S_promiscuus_M_contig11_1352_1) or (S_promiscuus_M_contig13_2410_1) or (S_promiscuus_M_contig49_14192_1) or (S_promiscuus_M_contig6_16177_1) or (S_promiscuus_M_contig53_15414_1) or (S_promiscuus_M_contig8_18467_1 and S_promiscuus_M_contig8_18466_1) or (S_promiscuus_M_contig6_16177_1 and S_promiscuus_M_contig6_16168_1) or (S_promiscuus_M_contig8_18466_1)

21. RXN-17859
   acetyl-CoA + an N-terminal L-valyl-[protein] → an N-terminal Nα-acetyl-L-valyl-[protein] + CoA + H+  (cytosol)
   Genes: (S_promiscuus_M_contig55_15554_1) or (S_promiscuus_M_contig23_6733_1)

Genes: S_promiscuus_M_contig29_8453_1, S_promiscuus_M_contig8_17864_1, S_promiscuus_M_contig55_15554_1, S_promiscuus_M_contig22_6409_1, S_promiscuus_M_contig5_14482_1, S_promiscuus_M_contig23_6733_1, S_promiscuus_M_contig6_16168_1, S_promiscuus_M_contig13_2610_1, S_promiscuus_M_contig49_14192_1, S_promiscuus_M_contig13_2410_1, S_promiscuus_M_contig6_16177_1, S_promiscuus_M_contig11_1352_1, S_promiscuus_M_contig53_15414_1, S_promiscuus_M_contig2_5023_1, S_promiscuus_M_contig45_13588_1, S_promiscuus_M_contig2_5081_1, S_promiscuus_M_contig8_18467_1, S_promiscuus_M_contig8_18466_1